Fatty acid biosynthesis in Lelliottia amnigena
Subsystem of Lelliottia_amnigena_S32_bc32_testmultiplegenomes (TheMEMOLab/SalmonMicrobialGenomeAtlas_SMGA), a genome-scale metabolic model of Lelliottia amnigena. It holds 35 reactions and 18 genes.
The model file names no subsystems; reactions are grouped by the subsystem or pathway that their identifiers have in BiGG, VMH, KEGG or MetaCyc, so a group may be only a fragment of its pathway.

reaction | equation | compartment | EC | gene rule | PMID
R_rxn00533: Acetyl CoA carbon dioxide ligase ADP forming | ATP + Bicarbonate + Acetyl-CoA => H+ + ADP + Phosphate + Malonyl CoA | cytosol | 6.4.1.2 | Lelliottia_amnigena_S32_bc32__testmultiplegenomes.RAST.CDS.1649 or (Lelliottia_amnigena_S32_bc32__testmultiplegenomes.RAST.CDS.4438 or Lelliottia_amnigena_S32_bc32__testmultiplegenomes.RAST.CDS.4439) | -
R_rxn05465: Malonyl CoA acyl carrier protein S malonyltransferase | H+ + Malonyl CoA + ACP <=> CoA + Malonyl-[acyl-carrier protein] | cytosol | 2.3.1.39, 2.3.1.85, 2.3.1.86 | Lelliottia_amnigena_S32_bc32__testmultiplegenomes.RAST.CDS.654 or (Lelliottia_amnigena_S32_bc32__testmultiplegenomes.RAST.CDS.3176 or Lelliottia_amnigena_S32_bc32__testmultiplegenomes.RAST.CDS.3177 or Lelliottia_amnigena_S32_bc32__testmultiplegenomes.RAST.CDS.657) | -
R_rxn05343: Octanoyl acyl carrier protein malonyl acyl carrier protein C acyltransferase decarboxylating | Octanoyl-ACP (n-C8:0ACP) + Malonyl-[acyl-carrier protein] => CO2 + 3 Oxodecanoyl acyl carrier protein + ACP | cytosol | 2.3.1.179, 2.3.1.180, 2.3.1.41 | Lelliottia_amnigena_S32_bc32__testmultiplegenomes.RAST.CDS.4429 or Lelliottia_amnigena_S32_bc32__testmultiplegenomes.RAST.CDS.653 | -
R_rxn05338: 3R 3 Hydroxydecanoyl acyl carrier protein NADP plus oxidoreductase | NADP+ + 3R 3 Hydroxydecanoyl acyl carrier protein <=> H+ + NADPH + 3 Oxodecanoyl acyl carrier protein | cytosol | 1.1.1.100, 2.3.1.85, 2.3.1.86 | Lelliottia_amnigena_S32_bc32__testmultiplegenomes.RAST.CDS.656 or Lelliottia_amnigena_S32_bc32__testmultiplegenomes.RAST.CDS.655 | -
R_rxn05349: acetyl CoA acyl carrier protein S acetyltransferase | Acetyl-CoA + ACP <=> CoA + Acetyl-ACP | cytosol | 2.3.1.179, 2.3.1.180, 2.3.1.38 | Lelliottia_amnigena_S32_bc32__testmultiplegenomes.RAST.CDS.654 | -
R_rxn05347: Acyl acyl carrier protein malonyl acyl carrier protein C acyltransferase decarboxylating | Malonyl-[acyl-carrier protein] + Acetyl-ACP => CO2 + Acetoacetyl-ACP + ACP | cytosol | 2.3.1.179, 2.3.1.180, 2.3.1.41 | Lelliottia_amnigena_S32_bc32__testmultiplegenomes.RAST.CDS.4429 or Lelliottia_amnigena_S32_bc32__testmultiplegenomes.RAST.CDS.653 | -
R_rxn05458: Acyl carrier protein acetyltransferase | H+ + CoA + Palmitoyl-ACP (n-C16:0ACP) <=> Palmitoyl-CoA (n-C16:0CoA) + ACP | cytosol | - | Lelliottia_amnigena_S32_bc32__testmultiplegenomes.RAST.CDS.3176 or Lelliottia_amnigena_S32_bc32__testmultiplegenomes.RAST.CDS.3177 or Lelliottia_amnigena_S32_bc32__testmultiplegenomes.RAST.CDS.657 | -
R_rxn05339: 3R 3 Hydroxybutanoyl acyl carrier protein NADP plus oxidoreductase | NADP+ + 3R 3 Hydroxybutanoyl acyl carrier protein <=> NADPH + Acetoacetyl-ACP | cytosol | 1.1.1.100, 2.3.1.85, 2.3.1.86 | Lelliottia_amnigena_S32_bc32__testmultiplegenomes.RAST.CDS.655 or Lelliottia_amnigena_S32_bc32__testmultiplegenomes.RAST.CDS.656 | -
R_rxn05344: Tetradecanoyl acyl carrier protein malonyl acyl carrier protein C acyltransferase decarboxylating | Myristoyl-ACP (n-C14:0ACP) + Malonyl-[acyl-carrier protein] => CO2 + 3 Oxohexadecanoyl acp + ACP | cytosol | 2.3.1.179, 2.3.1.180, 2.3.1.41 | Lelliottia_amnigena_S32_bc32__testmultiplegenomes.RAST.CDS.4429 or Lelliottia_amnigena_S32_bc32__testmultiplegenomes.RAST.CDS.653 | -
R_rxn05336: 3R 3 Hydroxypalmitoyl acyl carrier protein NADP plus oxidoreductase | NADP+ + 3R 3 Hydroxypalmitoyl acyl carrier protein <=> NADPH + 3 Oxohexadecanoyl acp | cytosol | 1.1.1.100, 2.3.1.85, 2.3.1.86 | Lelliottia_amnigena_S32_bc32__testmultiplegenomes.RAST.CDS.656 or Lelliottia_amnigena_S32_bc32__testmultiplegenomes.RAST.CDS.655 | -
R_rxn05345: dodecanoyl acyl carrier protein malonyl acyl carrier protein C acyltransferase decarboxylating | Dodecanoyl-ACP (n-C12:0ACP) + Malonyl-[acyl-carrier protein] => CO2 + 3 Oxotetradecanoyl acyl carrier protein + ACP | cytosol | 2.3.1.179, 2.3.1.180, 2.3.1.41 | Lelliottia_amnigena_S32_bc32__testmultiplegenomes.RAST.CDS.4429 or Lelliottia_amnigena_S32_bc32__testmultiplegenomes.RAST.CDS.653 | -
R_rxn05342: 3R 3 Hydroxytetradecanoyl acyl carrier protein NADP plus oxidoreductase | NADP+ + (R)-3-Hydroxytetradecanoyl-[acyl-carrier protein] <=> NADPH + 3 Oxotetradecanoyl acyl carrier protein | cytosol | 1.1.1.100, 2.3.1.85, 2.3.1.86 | Lelliottia_amnigena_S32_bc32__testmultiplegenomes.RAST.CDS.656 or Lelliottia_amnigena_S32_bc32__testmultiplegenomes.RAST.CDS.655 | -
R_rxn05346: butyryl acyl carrier protein malonyl acyl carrier protein C acyltransferase decarboxylating | Butyryl-ACP (n-C4:0ACP) + Malonyl-[acyl-carrier protein] => CO2 + 3 Oxohexanoyl acyl carrier protein + ACP | cytosol | 2.3.1.179, 2.3.1.180, 2.3.1.41 | Lelliottia_amnigena_S32_bc32__testmultiplegenomes.RAST.CDS.4429 or Lelliottia_amnigena_S32_bc32__testmultiplegenomes.RAST.CDS.653 | -
R_rxn05337: 3R 3 Hydroxyhexanoyl acyl carrier protein NADP plus oxidoreductase | NADP+ + 3 Hydroxyhexanoyl acp <=> NADPH + 3 Oxohexanoyl acyl carrier protein | cytosol | 1.1.1.100, 2.3.1.85, 2.3.1.86 | Lelliottia_amnigena_S32_bc32__testmultiplegenomes.RAST.CDS.656 or Lelliottia_amnigena_S32_bc32__testmultiplegenomes.RAST.CDS.655 | -
R_rxn05348: Decanoyl acyl carrier protein malonyl acyl carrier protein C acyltransferase decarboxylating | Decanoyl-ACP (n-C10:0ACP) + Malonyl-[acyl-carrier protein] => CO2 + 3 Oxododecanoyl acyl carrier protein + ACP | cytosol | 2.3.1.179, 2.3.1.180, 2.3.1.41 | Lelliottia_amnigena_S32_bc32__testmultiplegenomes.RAST.CDS.4429 or Lelliottia_amnigena_S32_bc32__testmultiplegenomes.RAST.CDS.653 | -
R_rxn05340: 3R 3 Hydroxydodecanoyl acyl carrier protein NADP plus oxidoreductase | NADP+ + 3 Hydroxydodecanoyl acyl carrier protein <=> NADPH + 3 Oxododecanoyl acyl carrier protein | cytosol | 1.1.1.100, 2.3.1.85, 2.3.1.86 | Lelliottia_amnigena_S32_bc32__testmultiplegenomes.RAST.CDS.656 or Lelliottia_amnigena_S32_bc32__testmultiplegenomes.RAST.CDS.655 | -
R_rxn05350: hexanoyl acyl carrier protein malonyl acyl carrier protein C acyltransferase decarboxylating | H+ + Hexanoyl-ACP (n-C6:0ACP) + Malonyl-[acyl-carrier protein] => CO2 + 3 Oxooctanoyl acyl carrier protein + ACP | cytosol | 2.3.1.179, 2.3.1.180, 2.3.1.41 | Lelliottia_amnigena_S32_bc32__testmultiplegenomes.RAST.CDS.4429 or Lelliottia_amnigena_S32_bc32__testmultiplegenomes.RAST.CDS.653 | -
R_rxn05341: 3R 3 Hydroxyoctanoyl acyl carrier protein NADP plus oxidoreductase | NADP+ + 3 Hydroxyoctanoyl acyl carrier protein <=> H+ + NADPH + 3 Oxooctanoyl acyl carrier protein | cytosol | 1.1.1.100, 2.3.1.85, 2.3.1.86 | Lelliottia_amnigena_S32_bc32__testmultiplegenomes.RAST.CDS.656 or Lelliottia_amnigena_S32_bc32__testmultiplegenomes.RAST.CDS.655 | -
R_rxn08766: FabH | Acetyl-CoA + Malonyl-[acyl-carrier protein] => CO2 + CoA + Acetoacetyl-ACP | cytosol | 2.3.1.180 | Lelliottia_amnigena_S32_bc32__testmultiplegenomes.RAST.CDS.658 | -
R_rxn00947: Palmitate CoA ligase AMP forming | ATP + CoA + Hexadecanoate (n-C16:0) => H+ + Diphosphate + AMP + Palmitoyl-CoA (n-C16:0CoA) | cytosol | 6.2.1.3 | Lelliottia_amnigena_S32_bc32__testmultiplegenomes.RAST.CDS.269 or Lelliottia_amnigena_S32_bc32__testmultiplegenomes.RAST.CDS.5145 | -
R_rxn05329: 3R 3 Hydroxybutanoyl acyl carrier protein hydro lyase | 3R 3 Hydroxybutanoyl acyl carrier protein <=> H2O + But-2-enoyl-[acyl-carrier protein] | cytosol | 4.2.1.58 | (Lelliottia_amnigena_S32_bc32__testmultiplegenomes.RAST.CDS.1655 or Lelliottia_amnigena_S32_bc32__testmultiplegenomes.RAST.CDS.1654) or Lelliottia_amnigena_S32_bc32__testmultiplegenomes.RAST.CDS.838 | -
R_rxn05322: Butyryl acyl carrier protein malonyl CoA C acyltransferasedecarboxylating oxoacyl and enoyl reducing | 2 H+ + NADH + But-2-enoyl-[acyl-carrier protein] => NAD+ + Butyryl-ACP (n-C4:0ACP) | cytosol | 1.3.1.9, 2.3.1.86 | Lelliottia_amnigena_S32_bc32__testmultiplegenomes.RAST.CDS.5386 | -
R_rxn05330: 3R 3 Hydroxybutanoyl acyl carrier protein hydro lyase | 3 Hydroxyhexanoyl acp <=> H2O + Trans Hex 2 enoyl acp | cytosol | 2.3.1.85, 2.3.1.86, 4.2.1.58 | (Lelliottia_amnigena_S32_bc32__testmultiplegenomes.RAST.CDS.1655 or Lelliottia_amnigena_S32_bc32__testmultiplegenomes.RAST.CDS.1654) or Lelliottia_amnigena_S32_bc32__testmultiplegenomes.RAST.CDS.838 | -
R_rxn05326: Hexanoyl acyl carrier protein malonyl CoA C acyltransferasedecarboxylating oxoacyl and enoyl reducing | H+ + NADH + Trans Hex 2 enoyl acp => NAD+ + Hexanoyl-ACP (n-C6:0ACP) | cytosol | 1.3.1.9, 2.3.1.86 | Lelliottia_amnigena_S32_bc32__testmultiplegenomes.RAST.CDS.5386 | -
R_rxn05331: 3R 3 Hydroxybutanoyl acyl carrier protein hydro lyase | 3 Hydroxydodecanoyl acyl carrier protein <=> H2O + Trans Dodec 2 enoyl acyl carrier protein | cytosol | 2.3.1.85, 2.3.1.86, 4.2.1.58 | (Lelliottia_amnigena_S32_bc32__testmultiplegenomes.RAST.CDS.1655 or Lelliottia_amnigena_S32_bc32__testmultiplegenomes.RAST.CDS.1654) or Lelliottia_amnigena_S32_bc32__testmultiplegenomes.RAST.CDS.838 | -
R_rxn05324: Dodecanoyl acyl carrier protein malonyl CoA C acyltransferasedecarboxylating oxoacyl and enoyl reducing | 2 H+ + NADH + Trans Dodec 2 enoyl acyl carrier protein => NAD+ + Dodecanoyl-ACP (n-C12:0ACP) | cytosol | 1.3.1.9, 2.3.1.86 | Lelliottia_amnigena_S32_bc32__testmultiplegenomes.RAST.CDS.5386 | -
R_rxn05332: 3R 3 Hydroxypalmitoyl acyl carrier protein hydro lyase | 3R 3 Hydroxypalmitoyl acyl carrier protein <=> H2O + Trans-Hexadec-2-enoyl-[acyl-carrier protein] | cytosol | 2.3.1.85, 2.3.1.86, 4.2.1.61 | (Lelliottia_amnigena_S32_bc32__testmultiplegenomes.RAST.CDS.1654 or Lelliottia_amnigena_S32_bc32__testmultiplegenomes.RAST.CDS.1655) or Lelliottia_amnigena_S32_bc32__testmultiplegenomes.RAST.CDS.838 | -
R_rxn05328: Hexadecanoyl acyl carrier protein malonyl CoA C acyltransferasedecarboxylating oxoacyl and enoyl reducing | H+ + NADH + Trans-Hexadec-2-enoyl-[acyl-carrier protein] => NAD+ + Palmitoyl-ACP (n-C16:0ACP) | cytosol | 1.3.1.9, 2.3.1.86 | Lelliottia_amnigena_S32_bc32__testmultiplegenomes.RAST.CDS.5386 | -
R_rxn05333: 3R 3 Hydroxybutanoyl acyl carrier protein hydro lyase | 3R 3 Hydroxydecanoyl acyl carrier protein <=> H2O + H+ + Trans Dec 2 enoyl acyl carrier protein | cytosol | 2.3.1.85, 2.3.1.86, 4.2.1.58 | Lelliottia_amnigena_S32_bc32__testmultiplegenomes.RAST.CDS.838 | -
R_rxn05327: Decanoyl acyl carrier protein malonyl CoA C acyltransferasedecarboxylating oxoacyl and enoyl reducing | 2 H+ + NADH + Trans Dec 2 enoyl acyl carrier protein => NAD+ + Decanoyl-ACP (n-C10:0ACP) | cytosol | 1.3.1.9, 2.3.1.86 | Lelliottia_amnigena_S32_bc32__testmultiplegenomes.RAST.CDS.5386 | -
R_rxn07455: decenoyl acyl carrier protein delta2 trans delta3 cis isomerase | Trans Dec 2 enoyl acyl carrier protein <=> cis-3-Decenoyl-[acyl-carrier protein] | cytosol | 5.3.3.14 | Lelliottia_amnigena_S32_bc32__testmultiplegenomes.RAST.CDS.838 or Lelliottia_amnigena_S32_bc32__testmultiplegenomes.RAST.CDS.838 | -
R_rxn05334: 3R 3 Hydroxybutanoyl acyl carrier protein hydro lyase | 3 Hydroxyoctanoyl acyl carrier protein <=> H2O + Trans Oct 2 enoyl acp | cytosol | 2.3.1.85, 2.3.1.86, 4.2.1.58 | (Lelliottia_amnigena_S32_bc32__testmultiplegenomes.RAST.CDS.1655 or Lelliottia_amnigena_S32_bc32__testmultiplegenomes.RAST.CDS.1654) or Lelliottia_amnigena_S32_bc32__testmultiplegenomes.RAST.CDS.838 | -
R_rxn05325: Octanoyl acyl carrier protein malonyl CoA C acyltransferasedecarboxylating oxoacyl and enoyl reducing | H+ + NADH + Trans Oct 2 enoyl acp => NAD+ + Octanoyl-ACP (n-C8:0ACP) | cytosol | 1.3.1.9, 2.3.1.86 | Lelliottia_amnigena_S32_bc32__testmultiplegenomes.RAST.CDS.5386 | -
R_rxn05335: 3R 3 Hydroxypalmitoyl acyl carrier protein hydro lyase | (R)-3-Hydroxytetradecanoyl-[acyl-carrier protein] <=> H2O + Trans-Tetradec-2-enoyl-[acyl-carrier protein] | cytosol | 2.3.1.85, 2.3.1.86, 4.2.1.59 | Lelliottia_amnigena_S32_bc32__testmultiplegenomes.RAST.CDS.838 | -
R_rxn05323: Tetradecanoyl acyl carrier protein malonyl CoA C acyltransferasedecarboxylating oxoacyl and enoyl reducing | 2 H+ + NADH + Trans-Tetradec-2-enoyl-[acyl-carrier protein] => NAD+ + Myristoyl-ACP (n-C14:0ACP) | cytosol | 1.3.1.9, 2.3.1.86 | Lelliottia_amnigena_S32_bc32__testmultiplegenomes.RAST.CDS.5386 | -